Organism: Martelella alba. Proteins placed by automatic annotation (unreviewed entries).

Member: ribonucleoside-diphosphate reductase (EC 1.17.4.1). Genes: nrdE (FJU08_17260, A0A506U650), nrdF (FJU08_17265, A0A506U6F8)
  a 2'-deoxyribonucleoside 5'-diphosphate + [thioredoxin]-disulfide + H2O = a ribonucleoside 5'-diphosphate + [thioredoxin]-dithiol [RHEA:23252]

Pathway: DNA replication (genetic information processing) in Martelella alba.
